Folate biosynthesis in Enterococcus italicus DSM 15952
Subsystem of EMBL GEMs Enterococcus italicus DSM 15952, a genome-scale metabolic model of Enterococcus italicus DSM 15952. It holds 3 reactions.
The model file names no subsystems; reactions are grouped by the subsystem or pathway that their identifiers have in BiGG, VMH, KEGG or MetaCyc, so a group may be only a fragment of its pathway.

1. Dihydroneopterin aldolase
   Dihydroneopterin => Glycolaldehyde + 2 Amino 4 hydroxy 6 hydroxymethyl 7 8 dihydropteridine  (cytosol)

2. Dihydropteroate synthase
   4-Aminobenzoate + 2 Amino 4 hydroxy 6 hydroxymethyl 7 8 dihydropteridine => Dihydropteroate + H2O  (cytosol)

3. PABB, EC 2.6.1.85
   Chorismate + Ammonium => 4-amino-4-deoxychorismate + H2O  (cytosol)